Protein glycosylation in Pavo cristatus

Class: Protein modification. Proteins placed by automatic annotation (unreviewed entries).

Member: alpha-1,6-mannosyl-glycoprotein 2-beta-N-acetylglucosaminyltransferase (EC 2.4.1.143). Genes: ENSPSTG00000018354.1 (A0A8C9G508)
  an N(4)-{beta-D-GlcNAc-(1->2)-alpha-D-Man-(1->3)-[alpha-D-Man-(1->6)]-beta-D-Man-(1->4)-beta-D-GlcNAc-(1->4)-beta-D-GlcNAc}-L-asparaginyl-[protein] + UDP-N-acetyl-alpha-D-glucosamine = N(4)-{beta-D-GlcNAc-(1->2)-alpha-D-Man-(1->3)-[beta-D-GlcNAc-(1->2)-alpha-D-Man-(1->6)]-beta-D-Man-(1->4)-beta-D-GlcNAc-(1->4)-beta-D-GlcNAc}-L-asparaginyl-[protein] + UDP + H(+) [RHEA:12941]
Member: UDP-N-acetylglucosamine--dolichyl-phosphate N-acetylglucosaminephosphotransferase (EC 2.7.8.15). Genes: ENSPSTG00000006670.1 (A0A8C9L8B6)
  a di-trans,poly-cis-dolichyl phosphate + UDP-N-acetyl-alpha-D-glucosamine = an N-acetyl-alpha-D-glucosaminyl-diphospho-di-trans,poly-cis-dolichol + UMP [RHEA:13289]
Member: dolichyldiphosphatase (EC 3.6.1.43). Genes: ENSPSTG00000005632.1 (A0A8C9EZQ6)
  a di-trans,poly-cis-dolichyl diphosphate + H2O = a di-trans,poly-cis-dolichyl phosphate + phosphate + H(+) [RHEA:14385]
Member: alpha-1,6-mannosyl-glycoprotein 6-beta-N-acetylglucosaminyltransferase (EC 2.4.1.155). Genes: ENSPSTG00000004487.1 (A0A8C9EX03)
  N(4)-{beta-D-GlcNAc-(1->2)-[beta-D-GlcNAc-(1->4)]-alpha-D-Man-(1->3)-[beta-D-GlcNAc-(1->2)-alpha-D-Man-(1->6)]-beta-D-Man-(1->4)-beta-D-GlcNAc-(1->4)-beta-D-GlcNAc}-L-asparaginyl-[protein] + UDP-N-acetyl-alpha-D-glucosamine = N(4)-{beta-D-GlcNAc-(1->2)-[beta-D-GlcNAc-(1->4)]-alpha-D-Man-(1->3)-[beta-D-GlcNAc-(1->2)-[beta-D-GlcNAc-(1->6)]-alpha-D-Man-(1->6)]-beta-D-Man-(1->4)-beta-D-GlcNAc-(1->4)-beta-D-GlcNAc}-L-asparaginyl-[protein] + UDP + H(+) [RHEA:16921]
Member: dolichyl-phosphate-mannose--protein mannosyltransferase (EC 2.4.1.109). Genes: ENSPSTG00000000404.1 (A0A8C9EIM3), ENSPSTG00000009787.1 (A0A8C9FE83)
  a di-trans,poly-cis-dolichyl beta-D-mannosyl phosphate + L-seryl-[protein] = 3-O-(alpha-D-mannosyl)-L-seryl-[protein] + a di-trans,poly-cis-dolichyl phosphate + H(+) [RHEA:17377]
  a di-trans,poly-cis-dolichyl beta-D-mannosyl phosphate + L-threonyl-[protein] = 3-O-(alpha-D-mannosyl)-L-threonyl-[protein] + a di-trans,poly-cis-dolichyl phosphate + H(+) [RHEA:53396]
Member: N-acetyllactosamine synthase (EC 2.4.1.90). Genes: ENSPSTG00000001619.1 (A0A8C9EKQ5), ENSPSTG00000008383.1 (A0A8C9F7U0)
  N-acetyl-D-glucosamine + UDP-alpha-D-galactose = beta-D-galactosyl-(1->4)-N-acetyl-D-glucosamine + UDP + H(+) [RHEA:17745]
Member: dolichyl-diphosphooligosaccharide--protein glycotransferase (EC 2.4.99.18). Genes: ENSPSTG00000016532.1 (A0A8C9FZB1), ENSPSTG00000016569.1 (A0A8C9FZI9), ENSPSTG00000019023.1 (A0A8C9G7D2)
  a di-trans,poly-cis-dolichyl diphosphooligosaccharide + L-asparaginyl-[protein] = N(4)-(oligosaccharide-(1->4)-N-acetyl-beta-D-glucosaminyl-(1->4)-N-acetyl-beta-D-glucosaminyl)-L-asparaginyl-[protein] + a di-trans,poly-cis-dolichyl diphosphate + H(+) [RHEA:22980]
Member: galactosylgalactosylxylosylprotein 3-beta-glucuronosyltransferase (EC 2.4.1.135). Genes: ENSPSTG00000002161.1 (A0A8C9EMH4), ENSPSTG00000010182.1 (A0A8C9FE38), ENSPSTG00000016218.1 (A0A8C9FWI3)
  3-O-(beta-D-galactosyl-(1->3)-beta-D-galactosyl-(1->4)-beta-D-xylosyl)-L-seryl-[protein] + UDP-alpha-D-glucuronate = 3-O-(beta-D-GlcA-(1->3)-beta-D-Gal-(1->3)-beta-D-Gal-(1->4)-beta-D-Xyl)-L-seryl-[protein] + UDP + H(+) [RHEA:24168]
Member: GDP-Man:Man1GlcNAc2-PP-dolichol alpha-1,3-mannosyltransferase (EC 2.4.1.132); GDP-Man:Man2GlcNAc2-PP-dolichol alpha-1,6-mannosyltransferase (EC 2.4.1.257). Genes: ENSPSTG00000005964.1 (A0A8C9EZW8)
  a beta-D-Man-(1->4)-beta-D-GlcNAc-(1->4)-alpha-D-GlcNAc-diphospho-di-trans,poly-cis-dolichol + GDP-alpha-D-mannose = an alpha-D-Man-(1->3)-beta-D-Man-(1->4)-beta-D-GlcNAc-(1->4)-alpha-D-GlcNAc-diphospho-di-trans,poly-cis-dolichol + GDP + H(+) [RHEA:29515]
  an alpha-D-Man-(1->3)-beta-D-Man-(1->4)-beta-D-GlcNAc-(1->4)-alpha-D-GlcNAc-diphospho-di-trans,poly-cis-dolichol + GDP-alpha-D-mannose = an alpha-D-Man-(1->3)-[alpha-D-Man-(1->6)]-beta-D-Man-(1->4)-beta-D-GlcNAc-(1->4)-alpha-D-GlcNAc-diphospho-di-trans,poly-cis-dolichol + GDP + H(+) [RHEA:29519]
  a beta-D-Man-(1->4)-beta-D-GlcNAc-(1->4)-alpha-D-GlcNAc-diphospho-di-trans,poly-cis-dolichol + GDP-alpha-D-mannose = an alpha-D-Man-(1->6)-beta-D-Man-(1->4)-beta-D-GlcNAc-(1->4)-alpha-D-GlcNAc-diphospho-di-trans,poly-cis-dolichol + GDP + H(+) [RHEA:79023]
  an alpha-D-Man-(1->6)-beta-D-Man-(1->4)-beta-D-GlcNAc-(1->4)-alpha-D-GlcNAc-diphospho-di-trans,poly-cis-dolichol + GDP-alpha-D-mannose = an alpha-D-Man-(1->3)-[alpha-D-Man-(1->6)]-beta-D-Man-(1->4)-beta-D-GlcNAc-(1->4)-alpha-D-GlcNAc-diphospho-di-trans,poly-cis-dolichol + GDP + H(+) [RHEA:79027]
Member: GDP-Man:Man2GlcNAc2-PP-dolichol alpha-1,6-mannosyltransferase (EC 2.4.1.257); GDP-Man:Man1GlcNAc2-PP-dolichol alpha-1,3-mannosyltransferase (EC 2.4.1.132). Genes: ENSPSTG00000014066.1 (A0A8C9FTZ4)
  an alpha-D-Man-(1->3)-beta-D-Man-(1->4)-beta-D-GlcNAc-(1->4)-alpha-D-GlcNAc-diphospho-di-trans,poly-cis-dolichol + GDP-alpha-D-mannose = an alpha-D-Man-(1->3)-[alpha-D-Man-(1->6)]-beta-D-Man-(1->4)-beta-D-GlcNAc-(1->4)-alpha-D-GlcNAc-diphospho-di-trans,poly-cis-dolichol + GDP + H(+) [RHEA:29519]
  a beta-D-Man-(1->4)-beta-D-GlcNAc-(1->4)-alpha-D-GlcNAc-diphospho-di-trans,poly-cis-dolichol + GDP-alpha-D-mannose = an alpha-D-Man-(1->3)-beta-D-Man-(1->4)-beta-D-GlcNAc-(1->4)-alpha-D-GlcNAc-diphospho-di-trans,poly-cis-dolichol + GDP + H(+) [RHEA:29515]
  an alpha-D-Man-(1->6)-beta-D-Man-(1->4)-beta-D-GlcNAc-(1->4)-alpha-D-GlcNAc-diphospho-di-trans,poly-cis-dolichol + GDP-alpha-D-mannose = an alpha-D-Man-(1->3)-[alpha-D-Man-(1->6)]-beta-D-Man-(1->4)-beta-D-GlcNAc-(1->4)-alpha-D-GlcNAc-diphospho-di-trans,poly-cis-dolichol + GDP + H(+) [RHEA:79027]
  a beta-D-Man-(1->4)-beta-D-GlcNAc-(1->4)-alpha-D-GlcNAc-diphospho-di-trans,poly-cis-dolichol + GDP-alpha-D-mannose = an alpha-D-Man-(1->6)-beta-D-Man-(1->4)-beta-D-GlcNAc-(1->4)-alpha-D-GlcNAc-diphospho-di-trans,poly-cis-dolichol + GDP + H(+) [RHEA:79023]
Member: GDP-Man:Man3GlcNAc2-PP-dolichol alpha-1,2-mannosyltransferase (EC 2.4.1.131). Genes: ENSPSTG00000007913.1 (A0A8C9F685)
  an alpha-D-Man-(1->3)-[alpha-D-Man-(1->6)]-beta-D-Man-(1->4)-beta-D-GlcNAc-(1->4)-alpha-D-GlcNAc-diphospho-di-trans,poly-cis-dolichol + 2 GDP-alpha-D-mannose = an alpha-D-Man-(1->2)-alpha-D-Man-(1->2)-alpha-D-Man-(1->3)-[alpha-D-Man-(1->6)]-beta-D-Man-(1->4)-beta-D-GlcNAc-(1->4)-alpha-D-GlcNAc-diphospho-di-trans,poly-cis-dolichol + 2 GDP + 2 H(+) [RHEA:29523]
Member: dolichyl-P-Man:Man5GlcNAc2-PP-dolichol alpha-1,3-mannosyltransferase (EC 2.4.1.258). Genes: ENSPSTG00000006340.1 (A0A8C9F1Z5)
  an alpha-D-Man-(1->2)-alpha-D-Man-(1->2)-alpha-D-Man-(1->3)-[alpha-D-Man-(1->6)]-beta-D-Man-(1->4)-beta-D-GlcNAc-(1->4)-alpha-D-GlcNAc-diphospho-di-trans,poly-cis-dolichol + a di-trans,poly-cis-dolichyl beta-D-mannosyl phosphate = an alpha-D-Man-(1->2)-alpha-D-Man-(1->2)-alpha-D-Man-(1->3)-[alpha-D-Man-(1->3)-alpha-D-Man-(1->6)]-beta-D-Man-(1->4)-beta-D-GlcNAc-(1->4)-alpha-D-GlcNAc-diphospho-di-trans,poly-cis-dolichol + a di-trans,poly-cis-dolichyl phosphate + H(+) [RHEA:29527]
Member: dolichyl-P-Man:Man7GlcNAc2-PP-dolichol alpha-1,6-mannosyltransferase (EC 2.4.1.260). Genes: ENSPSTG00000008303.1 (A0A8C9F8B8), ENSPSTG00000010298.1 (A0A8C9FM90), ENSPSTG00000013292.1 (A0A8C9LCL0)
  an alpha-D-Man-(1->2)-alpha-D-Man-(1->2)-alpha-D-Man-(1->3)-[alpha-D-Man-(1->2)-alpha-D-Man-(1->3)-alpha-D-Man-(1->6)]-beta-D-Man-(1->4)-beta-D-GlcNAc-(1->4)-alpha-D-GlcNAc-diphospho-di-trans,poly-cis-dolichol + a di-trans,poly-cis-dolichyl beta-D-mannosyl phosphate = an alpha-D-Man-(1->2)-alpha-D-Man-(1->2)-alpha-D-Man-(1->3)-[alpha-D-Man-(1->2)-alpha-D-Man-(1->3)-[alpha-D-Man-(1->6)]-alpha-D-Man-(1->6)]-beta-D-Man-(1->4)-beta-D-GlcNAc-(1->4)-alpha-D-GlcNAc-diphospho-di-trans,poly-cis-dolichol + a di-trans,poly-cis-dolichyl phosphate + H(+) [RHEA:29535]
Member: dolichyl-P-Glc:Man9GlcNAc2-PP-dolichol alpha-1,3-glucosyltransferase (EC 2.4.1.267). Genes: ENSPSTG00000007933.1 (A0A8C9L9P1)
  an alpha-D-Man-(1->2)-alpha-D-Man-(1->2)-alpha-D-Man-(1->3)-[alpha-D-Man-(1->2)-alpha-D-Man-(1->3)-[alpha-D-Man-(1->2)-alpha-D-Man-(1->6)]-alpha-D-Man-(1->6)]-beta-D-Man-(1->4)-beta-D-GlcNAc-(1->4)-alpha-D-GlcNAc-diphospho-di-trans,poly-cis-dolichol + a di-trans,poly-cis-dolichyl beta-D-glucosyl phosphate = an alpha-D-Glc-(1->3)-alpha-D-Man-(1->2)-alpha-D-Man-(1->2)-alpha-D-Man-(1->3)-[alpha-D-Man-(1->2)-alpha-D-Man-(1->3)-[alpha-D-Man-(1->2)-alpha-D-Man-(1->6)]-alpha-D-Man-(1->6)]-beta-D-Man-(1->4)-beta-D-GlcNAc-(1->4)-alpha-D-GlcNAc-diphospho-di-trans,poly-cis-dolichol + a di-trans,poly-cis-dolichyl phosphate + H(+) [RHEA:30635]
Member: glucosylceramide beta-1,4-galactosyltransferase (EC 2.4.1.274). Genes: ENSPSTG00000001578.1 (A0A8C9EKM2)
  a beta-D-glucosyl-(1<->1')-N-acylsphing-4-enine + UDP-alpha-D-galactose = a beta-D-Gal-(1->4)-beta-D-Glc-(1<->1)-Cer(d18:1(4E)) + UDP + H(+) [RHEA:31495]
Member: protein O-mannose beta-1,4-N-acetylglucosaminyltransferase (EC 2.4.1.312). Genes: ENSPSTG00000009048.1 (A0A8C9F9W1)
  3-O-(alpha-D-mannosyl)-L-threonyl-[protein] + UDP-N-acetyl-alpha-D-glucosamine = 3-O-(N-acetyl-beta-D-glucosaminyl-(1->4)-alpha-D-mannosyl)-L-threonyl-[protein] + UDP + H(+) [RHEA:37663]
Member: polypeptide N-acetylgalactosaminyltransferase (EC 2.4.1.41). Genes: ENSPSTG00000001399.1 (A0A8C9EK84), ENSPSTG00000007807.1 (A0A8C9F6F2), ENSPSTG00000009655.1 (A0A8C9FE13)
  L-threonyl-[protein] + UDP-N-acetyl-alpha-D-galactosamine = a 3-O-[N-acetyl-alpha-D-galactosaminyl]-L-threonyl-[protein] + UDP + H(+) [RHEA:52424]
  L-seryl-[protein] + UDP-N-acetyl-alpha-D-galactosamine = a 3-O-[N-acetyl-alpha-D-galactosaminyl]-L-seryl-[protein] + UDP + H(+) [RHEA:23956]
Member: ditrans,polycis-polyprenyl diphosphate synthase [(2E,6E)-farnesyl diphosphate specific] (EC 2.5.1.87). Genes: ENSPSTG00000011615.1 (A0A8C9FL94)
  n isopentenyl diphosphate + (2E,6E)-farnesyl diphosphate = a di-trans,poly-cis-polyprenyl diphosphate + n diphosphate [RHEA:53008]
Member: dolichyl-phosphate-mannose--protein mannosyltransferase (EC 2.4.1.109). Genes: ENSPSTG00000000404.1 (A0A8C9EHQ6), ENSPSTG00000009787.1 (A0A8C9FHP8)
  a di-trans,poly-cis-dolichyl beta-D-mannosyl phosphate + L-threonyl-[protein] = 3-O-(alpha-D-mannosyl)-L-threonyl-[protein] + a di-trans,poly-cis-dolichyl phosphate + H(+) [RHEA:53396]
  a di-trans,poly-cis-dolichyl beta-D-mannosyl phosphate + L-seryl-[protein] = 3-O-(alpha-D-mannosyl)-L-seryl-[protein] + a di-trans,poly-cis-dolichyl phosphate + H(+) [RHEA:17377]
Member. Genes: ENSPSTG00000000481.1 (A0A8C9EHZ0)
  3-O-(alpha-D-mannosyl)-L-threonyl-[protein] + UDP-N-acetyl-alpha-D-glucosamine = 3-O-(N-acetyl-beta-D-glucosaminyl-(1->2)-alpha-D-mannosyl)-L-threonyl-[protein] + UDP + H(+) [RHEA:54128]
Member. Genes: ENSPSTG00000006498.1 (A0A8C9F442)
  an N-acetyl-alpha-neuraminyl-(2->3)-beta-D-galactosyl-(1->4)-N-acetyl-beta-D-glucosaminyl derivative + GDP-beta-L-fucose = an alpha-Neu5Ac-(2->3)-beta-D-Gal-(1->4)-[alpha-L-Fuc-(1->3)]-beta-D-GlcNAc derivative + GDP + H(+) [RHEA:56076]
Member: 4-galactosyl-N-acetylglucosaminide 3-alpha-L-fucosyltransferase (EC 2.4.1.152). Genes: ENSPSTG00000011387.1 (A0A8C9FHZ9)
  an N-acetyl-alpha-neuraminyl-(2->3)-beta-D-galactosyl-(1->4)-N-acetyl-beta-D-glucosaminyl derivative + GDP-beta-L-fucose = an alpha-Neu5Ac-(2->3)-beta-D-Gal-(1->4)-[alpha-L-Fuc-(1->3)]-beta-D-GlcNAc derivative + GDP + H(+) [RHEA:56076]
  a beta-D-galactosyl-(1->4)-N-acetyl-beta-D-glucosaminyl derivative + GDP-beta-L-fucose = a beta-D-galactosyl-(1->4)-[alpha-L-fucosyl-(1->3)]-N-acetyl-beta-D-glucosaminyl derivative + GDP + H(+) [RHEA:14257]
  a neolactoside nLc4Cer + GDP-beta-L-fucose = a neolactoside III(3)-alpha-Fuc-nLc4Cer + GDP + H(+) [RHEA:48376]
  an alpha-Neu5Ac-(2->3)-beta-D-Gal-(1->4)-beta-D-GlcNAc-(1->3)-beta-D-Gal-(1->4)-beta-D-GlcNAc derivative + GDP-beta-L-fucose = an alpha-Neu5Ac-(2->3)-beta-D-Gal-(1->4)-beta-D-GlcNAc-(1->3)-beta-D-Gal-(1->4)-[alpha-L-Fuc-(1->3)]-beta-D-GlcNAc derivative + GDP + H(+) [RHEA:68044]
  alpha-D-galactosyl-(1->3)-beta-D-galactosyl-(1->4)-N-acetyl-beta-D-glucosaminyl-(1->3)-beta-D-galactosyl-(1->4)-beta-D-glucosyl-(1<->1')-ceramide + GDP-beta-L-fucose = a neolactoside IV(3)-alpha-Gal,III(3)-alpha-Fuc-nLc4Cer + GDP + H(+) [RHEA:48380]
  beta-D-Gal-(1->4)-beta-D-GlcNAc-(1->3)-beta-D-Gal-(1->4)-D-Glc + GDP-beta-L-fucose = beta-D-Gal-(1->4)-[alpha-L-Fuc-(1->3)]-beta-D-GlcNAc-(1->3)-beta-D-Gal-(1->4)-D-Glc + GDP + H(+) [RHEA:77187]
  alpha-N-glycoloylneuraminosyl-(2->3)-beta-D-galactosyl-(1->4)-N-acetyl-beta-D-glucosaminyl-(1->3)-beta-D-galactosyl-(1->4)-N-acetyl-beta-D-glucosaminyl-(1->3)-beta-D-galactosyl-(1->4)-beta-D-glucosyl-(1<->1')-ceramide + GDP-beta-L-fucose = alpha-N-glycoloylneuraminosyl-(2->3)-beta-D-galactosyl-(1->4)-N-acetyl-beta-D-glucosaminyl-(1->3)-beta-D-galactosyl-(1->4)-[alpha-L-fucosyl-(1->3)]-N-acetyl-beta-D-glucosaminyl-(1->3)-beta-D-galactosyl-(1->4)-beta-D-glucosyl-(1<->1')-ceramide + GDP + H(+) [RHEA:48388]
  an alpha-L-Fuc-(1->2)-beta-D-Gal-(1->4)-beta-D-GlcNAc derivative + GDP-beta-L-fucose = an alpha-L-Fuc-(1->2)-beta-D-Gal-(1->4)-[alpha-L-Fuc-(1->3)]-beta-D-GlcNAc derivative + GDP + H(+) [RHEA:77191]
Member: 4-galactosyl-N-acetylglucosaminide 3-alpha-L-fucosyltransferase (EC 2.4.1.152); 3-galactosyl-N-acetylglucosaminide 4-alpha-L-fucosyltransferase (EC 2.4.1.65). Genes: ENSPSTG00000012691.1 (A0A8C9FTC9)
  an N-acetyl-alpha-neuraminyl-(2->3)-beta-D-galactosyl-(1->4)-N-acetyl-beta-D-glucosaminyl derivative + GDP-beta-L-fucose = an alpha-Neu5Ac-(2->3)-beta-D-Gal-(1->4)-[alpha-L-Fuc-(1->3)]-beta-D-GlcNAc derivative + GDP + H(+) [RHEA:56076]
  a beta-D-galactosyl-(1->4)-N-acetyl-beta-D-glucosaminyl derivative + GDP-beta-L-fucose = a beta-D-galactosyl-(1->4)-[alpha-L-fucosyl-(1->3)]-N-acetyl-beta-D-glucosaminyl derivative + GDP + H(+) [RHEA:14257]
  an alpha-Neu5Ac-(2->3)-beta-D-Gal-(1->4)-beta-D-GlcNAc-(1->3)-beta-D-Gal-(1->4)-[alpha-L-Fuc-(1->3)]-beta-D-GlcNAc derivative + GDP-beta-L-fucose = an alpha-Neu5Ac-(2->3)-beta-D-Gal-(1->4)-[alpha-L-Fuc-(1->3)]-beta-D-GlcNAc-(1->3)-beta-D-Gal-(1->4)-[alpha-L-Fuc-(1->3)]-beta-D-GlcNAc derivative + GDP + H(+) [RHEA:52864]
  beta-D-galactosyl-(1->4)-N-acetyl-D-glucosamine + GDP-beta-L-fucose = beta-D-galactosyl-(1->4)-[alpha-L-fucosyl-(1->3)]-N-acetyl-D-glucosamine + GDP + H(+) [RHEA:62824]
  a beta-D-galactosyl-(1->3)-N-acetyl-beta-D-glucosaminyl derivative + GDP-beta-L-fucose = a beta-D-galactosyl-(1->3)-[alpha-L-fucosyl-(1->4)]-N-acetyl-beta-D-glucosaminyl derivative + GDP + H(+) [RHEA:23628]
  an alpha-Neu5Ac-(2->3)-beta-D-Gal-(1->3)-D-GlcNAc derivative + GDP-beta-L-fucose = an alpha-Neu5Ac-(2->3)-beta-D-Gal-(1->3)-[alpha-L-Fuc-(1->4)]-beta-D-GlcNAc derivative + GDP + H(+) [RHEA:62904]
Member: 4-galactosyl-N-acetylglucosaminide 3-alpha-L-fucosyltransferase (EC 2.4.1.152). Genes: ENSPSTG00000010572.1 (A0A8C9FFB9)
  an N-acetyl-alpha-neuraminyl-(2->3)-beta-D-galactosyl-(1->4)-N-acetyl-beta-D-glucosaminyl derivative + GDP-beta-L-fucose = an alpha-Neu5Ac-(2->3)-beta-D-Gal-(1->4)-[alpha-L-Fuc-(1->3)]-beta-D-GlcNAc derivative + GDP + H(+) [RHEA:56076]
  a beta-D-galactosyl-(1->4)-N-acetyl-beta-D-glucosaminyl derivative + GDP-beta-L-fucose = a beta-D-galactosyl-(1->4)-[alpha-L-fucosyl-(1->3)]-N-acetyl-beta-D-glucosaminyl derivative + GDP + H(+) [RHEA:14257]
  an alpha-Neu5Ac-(2->3)-beta-D-Gal-(1->4)-beta-D-GlcNAc-(1->3)-beta-D-Gal-(1->4)-beta-D-GlcNAc derivative + GDP-beta-L-fucose = an alpha-Neu5Ac-(2->3)-beta-D-Gal-(1->4)-beta-D-GlcNAc-(1->3)-beta-D-Gal-(1->4)-[alpha-L-Fuc-(1->3)]-beta-D-GlcNAc derivative + GDP + H(+) [RHEA:68044]
  an alpha-Neu5Ac-(2->3)-beta-D-Gal-(1->4)-beta-D-GlcNAc6S derivative + GDP-beta-L-fucose = an alpha-Neu5Ac-(2->3)-beta-D-Gal-(1->4)-[alpha-L-Fuc-(1->3)]-beta-D-GlcNAc6S derivative + GDP + H(+) [RHEA:62004]
Member. Genes: ENSPSTG00000004759.1 (A0A8C9EZ17)
  N(4)-(alpha-D-Man-(1->2)-alpha-D-Man-(1->2)-alpha-D-Man-(1->3)-[alpha-D-Man-(1->2)-alpha-D-Man-(1->3)-[alpha-D-Man-(1->2)-alpha-D-Man-(1->6)]-alpha-D-Man-(1->6)]-beta-D-Man-(1->4)-beta-D-GlcNAc-(1->4)-beta-D-GlcNAc)-L-asparaginyl-[protein] (N-glucan mannose isomer 9A1,2,3B1,2,3) + UDP-alpha-D-glucose = N(4)-(alpha-D-Glc-(1->3)-alpha-D-Man-(1->2)-alpha-D-Man-(1->2)-alpha-D-Man-(1->3)-[alpha-D-Man-(1->2)-alpha-D-Man-(1->3)-[alpha-D-Man-(1->2)-alpha-D-Man-(1->6)]-alpha-D-Man-(1->6)]-beta-D-Man-(1->4)-beta-D-GlcNAc-(1->4)-beta-D-GlcNAc)-L-asparaginyl-[protein] + UDP + H(+) [RHEA:61304]
Member: peptide-O-fucosyltransferase (EC 2.4.1.221). Genes: ENSPSTG00000004331.1 (A0A8C9EUZ5), ENSPSTG00000005864.1 (A0A8C9EZK6)
  L-seryl-[protein] + GDP-beta-L-fucose = 3-O-(alpha-L-fucosyl)-L-seryl-[protein] + GDP + H(+) [RHEA:63644]
  L-threonyl-[protein] + GDP-beta-L-fucose = 3-O-(alpha-L-fucosyl)-L-threonyl-[protein] + GDP + H(+) [RHEA:70491]
Member: peptide-O-fucosyltransferase (EC 2.4.1.221). Genes: ENSPSTG00000002051.1 (A0A8C9ENF2)
  L-threonyl-[protein] + GDP-beta-L-fucose = 3-O-(alpha-L-fucosyl)-L-threonyl-[protein] + GDP + H(+) [RHEA:70491]
  L-seryl-[protein] + GDP-beta-L-fucose = 3-O-(alpha-L-fucosyl)-L-seryl-[protein] + GDP + H(+) [RHEA:63644]
Member: polyprenal reductase (EC 1.3.1.94); 3-oxo-5alpha-steroid 4-dehydrogenase (NADP(+)) (EC 1.3.1.22). Genes: ENSPSTG00000005046.1 (A0A8C9F0N8)
  a di-trans,poly-cis-dolichal + NADP(+) = a di-trans,poly-cis-polyprenal + NADPH + H(+) [RHEA:80727]
  a 3-oxo-5alpha-steroid + NADP(+) = a 3-oxo-Delta(4)-steroid + NADPH + H(+) [RHEA:54384]
  androst-4-ene-3,17-dione + NADPH + H(+) = 5alpha-androstan-3,17-dione + NADP(+) [RHEA:50816]
  17beta-hydroxy-5alpha-androstan-3-one + NADP(+) = testosterone + NADPH + H(+) [RHEA:50820]
Member: polyprenal reductase (EC 1.3.1.94); 3-oxo-5alpha-steroid 4-dehydrogenase (NADP(+)) (EC 1.3.1.22). Genes: ENSPSTG00000005046.1 (A0A8C9EWV3)
  a di-trans,poly-cis-dolichal + NADP(+) = a di-trans,poly-cis-polyprenal + NADPH + H(+) [RHEA:80727]
  a 3-oxo-5alpha-steroid + NADP(+) = a 3-oxo-Delta(4)-steroid + NADPH + H(+) [RHEA:54384]
  17beta-hydroxy-5alpha-androstan-3-one + NADP(+) = testosterone + NADPH + H(+) [RHEA:50820]
  androst-4-ene-3,17-dione + NADPH + H(+) = 5alpha-androstan-3,17-dione + NADP(+) [RHEA:50816]
Other members. Genes: ENSPSTG00000000011.1 (A0A8C9EGM6), ENSPSTG00000000399.1 (A0A8C9EGY1), ENSPSTG00000001162.1 (A0A8C9EJA0), ENSPSTG00000001282.1 (A0A8C9EJQ5), ENSPSTG00000004299.1 (A0A8C9EWN3), ENSPSTG00000005089.1 (A0A8C9EWY1), ENSPSTG00000005570.1 (A0A8C9EYL7), ENSPSTG00000005590.1 (A0A8C9EYN8), ENSPSTG00000005024.1 (A0A8C9F0K4), ENSPSTG00000007692.1 (A0A8C9F5I1), ENSPSTG00000007658.1 (A0A8C9F5Q4), ENSPSTG00000007621.1 (A0A8C9F7W2), ENSPSTG00000009287.1 (A0A8C9FAM9), ENSPSTG00000010198.1 (A0A8C9FG25), ENSPSTG00000010739.1 (A0A8C9FHH3), ENSPSTG00000010345.1 (A0A8C9FK95), ENSPSTG00000012489.1 (A0A8C9FL36), ENSPSTG00000012491.1 (A0A8C9FL96), ENSPSTG00000013767.1 (A0A8C9FPW9), ENSPSTG00000015512.1 (A0A8C9FVC9), ENSPSTG00000015040.1 (A0A8C9FWW3), ENSPSTG00000016652.1 (A0A8C9FZZ4), ENSPSTG00000010187.1 (A0A8C9LB68), ENSPSTG00000016907.1 (A0A8C9LEQ8)
